Tetrahydrofolate biosynthesis in Wenyingzhuangia marina

Class: Cofactor biosynthesis. Proteins placed by automatic annotation (unreviewed entries).

Sub-pathway: 2-amino-4-hydroxy-6-hydroxymethyl-7,8-dihydropteridine diphosphate from 7,8-dihydroneopterin triphosphate
Step 3 of 4: dihydroneopterin aldolase (EC 4.1.2.25). Genes: SAMN05444281_0414 (A0A1M5SNK4)
  7,8-dihydroneopterin = 6-hydroxymethyl-7,8-dihydropterin + glycolaldehyde [RHEA:10540]

Sub-pathway: 7,8-dihydrofolate from 2-amino-4-hydroxy-6-hydroxymethyl-7,8-dihydropteridine diphosphate and 4-aminobenzoate
Step 1 of 2: dihydropteroate synthase (EC 2.5.1.15). Genes: SAMN05444281_2501 (A0A1M5WMH6)
  (7,8-dihydropterin-6-yl)methyl diphosphate + 4-aminobenzoate = 7,8-dihydropteroate + diphosphate [RHEA:19949]

Sub-pathway: 5,6,7,8-tetrahydrofolate from 7,8-dihydrofolate
Step 1 of 1: dihydrofolate reductase (EC 1.5.1.3). Genes: SAMN05444281_2352 (A0A1M5WEX2)
  (6S)-5,6,7,8-tetrahydrofolate + NADP(+) = 7,8-dihydrofolate + NADPH + H(+) [RHEA:15009]

Not placed at a step:
Other members. Genes: SAMN05444281_1947 (A0A1M5VUX0)
